Organism: Beta vulgaris subsp. vulgaris
Source: MapMan bin assignment (MapMan store resource 534)

Cation-transporting (1):
bv2_026830_asay

MapMan bin: Solute transport > primary active transport > P-type ATPase superfamily > P5 family
Identifier: 24.1.2.5
Parent bin: Solute transport > primary active transport > P-type ATPase superfamily
Child terms with annotated genes: Solute transport > primary active transport > P-type ATPase superfamily > P5 family > P5-type cation-transporting ATPase (MIA) (1)
